A KEGG organism pathway
Organism: Massilia varians (Prokaryotes > Bacteria > Betaproteobacteria > Massilia)
Projected from a reference pathway through KEGG orthologs, so not all of it need apply to this organism.

[Reactions]
* 1D-myo-Inositol 3-phosphate => myo-Inositol. 1D-myo-Inositol 3-phosphate + H2O <=> myo-Inositol + Orthophosphate (R01187, EC 3.1.3.25). Catalysed by myo-inositol-1(or 4)-monophosphatase: suhB (MasN3_19360).
* Inositol 1-phosphate => myo-Inositol. Inositol 1-phosphate + H2O <=> myo-Inositol + Orthophosphate (R01185, EC 3.1.3.25). Catalysed by myo-inositol-1(or 4)-monophosphatase: suhB.
* 3-Oxopropanoate => Acetyl-CoA. 3-Oxopropanoate + CoA + NAD+ <=> Acetyl-CoA + CO2 + NADH + H+ (R00705, EC 1.2.1.18, 1.2.1.27). Catalysed by malonate-semialdehyde dehydrogenase (acetylating) / methylmalonate-semialdehyde dehydrogenase: mmsA (MasN3_13320).
* 3-Oxopropanoate => Acetyl-CoA. 3-Oxopropanoate + CoA + NADP+ <=> Acetyl-CoA + CO2 + NADPH + H+ (R00706, EC 1.2.1.18). Catalysed by malonate-semialdehyde dehydrogenase (acetylating) / methylmalonate-semialdehyde dehydrogenase: mmsA.
* Glycerone phosphate => D-Glyceraldehyde 3-phosphate. D-Glyceraldehyde 3-phosphate <=> Glycerone phosphate (R01015, EC 5.3.1.1). Catalysed by triosephosphate isomerase (TIM): tpiA (MasN3_35860).
* myo-Inositol 4-phosphate => myo-Inositol. myo-Inositol 4-phosphate + H2O <=> myo-Inositol + Orthophosphate (R01186, EC 3.1.3.25). Catalysed by myo-inositol-1(or 4)-monophosphatase: suhB.

The pathway described above: Inositol phosphate metabolism - Massilia varians
KEGG pathway mvar00562
Class: Metabolism > Carbohydrate metabolism
